# Selenocompound metabolism - Isoptericola dokdonensis
KEGG pathway ido00450
Organism: Isoptericola dokdonensis (Prokaryotes > Bacteria > Actinomycetota > Isoptericola)
Derived from the reference map by orthology, which does not show that the pathway is active here.
Class: Metabolism > Metabolism of other amino acids

## Reactions
L-Selenocysteine => L-Alanine + Hydrogen selenide. L-Selenocysteine + Reduced acceptor <=> Hydrogen selenide + L-Alanine + Acceptor (R03599, EC 4.4.1.16). Catalysed by cysteine desulfurase / selenocysteine lyase: csd (I598_0891).
Selenate => Adenylyl selenate. ATP + Selenate <=> Diphosphate + Adenylyl selenate (R04929, EC 2.7.7.4). Catalysed by sulfate adenylyltransferase subunit 1: cysNC (I598_3348); sulfate adenylyltransferase subunit 2: cysD (I598_3347); sulfate adenylyltransferase: cysC (I598_3345).
L-Selenocysteine => L-Selenocystathionine. O-Phosphorylhomoserine + L-Selenocysteine <=> L-Selenocystathionine + Orthophosphate (R04944, EC 2.5.1.48). Catalysed by cystathionine gamma-synthase: metB (I598_0124).
L-Selenocystathionine => Selenohomocysteine. L-Selenocystathionine + H2O <=> Selenohomocysteine + Ammonia + Pyruvate (R04941, EC 4.4.1.13). Catalysed by cysteine-S-conjugate beta-lyase: patB (I598_2722).
Selenohomocysteine => L-Selenomethionine. Selenohomocysteine + 5-Methyltetrahydropteroyltri-L-glutamate <=> L-Selenomethionine + Tetrahydropteroyltri-L-glutamate (R09365, EC 2.1.1.13, 2.1.1.14). Catalysed by 5-methyltetrahydrofolate--homocysteine methyltransferase: metH (I598_0417); 5-methyltetrahydropteroyltriglutamate--homocysteine methyltransferase: metE (I598_2533), I598_2619.
L-Selenomethionine => Selenomethionyl-tRNA(Met). ATP + L-Selenomethionine + tRNA(Met) <=> AMP + Diphosphate + Selenomethionyl-tRNA(Met) (R04773, EC 6.1.1.10). Catalysed by methionyl-tRNA synthetase: metG (I598_3169).
L-Selenocysteine => L-Selenocystathionine. O-Succinyl-L-homoserine + L-Selenocysteine <=> L-Selenocystathionine + Succinate (R04946, EC 2.5.1.48). Catalysed by cystathionine gamma-synthase: metB.
Selenate => Selenite. Selenite + H2O + Ferricytochrome c <=> Selenate + Ferrocytochrome c (R07229, EC 1.97.1.9). Catalysed by putative selenate reductase molybdopterin-binding subunit: xdhA (I598_1222).
Selenite => Hydrogen selenide. Hydrogen selenide + 3 NADP+ + 3 H2O <=> Selenite + 3 NADPH + 5 H+ (R03596, EC 1.8.1.9). Catalysed by thioredoxin reductase (NADPH): trxB_2 (I598_2143), trxB_3 (I598_2308), trxB_4 (I598_2517).
Methylselenic acid => Methaneselenol. 2 NADPH + 2 H+ + Methylselenic acid <=> 2 NADP+ + 2 H2O + Methaneselenol (R09372, EC 1.8.1.9). Catalysed by thioredoxin reductase (NADPH): trxB_2, trxB_3, trxB_4.

## Compounds on the reference map, across all species
Protein; L-Alanine; Hydrogen selenide; Dimethyl selenide; Selenophosphoric acid; L-Selenomethionine; Selenomethionyl-tRNA(Met); Selenite; Adenylyl selenate; L-Selenocysteine; Se-Methyl-L-selenocysteine; Se-Methylselenomethionine; gamma-Glutamyl-Se-methylselenocysteine; Selenate; Selenohomocysteine; L-Selenocystathionine; Methaneselenol; L-Seryl-tRNA(Sec); L-Selenocysteinyl-tRNA(Sec); O-Phosphoseryl-tRNA(Sec); Selenodiglutathione; Glutathioselenol; Trimethylselenonium; 1-Methylseleno-N-acetyl-D-galactosamine; Methylselenic acid; Methylselenopyruvate; Methylselenocysteine Se-oxide
